One subsystem of AGORA2 Bacteroides uniformis ERR1022360, a genome-scale metabolic model of Bacteroides uniformis ERR1022360, version 2.01: 12 reactions and 19 genes.

- 2 ATP + L-glutamine + H2O + Bicarbonate → 2 ADP + Carbamoyl phosphate + L-glutamate + 2 H+ + phosphate in the cytosol. Carbamoyl-Phosphate Synthase (Glutamine-Hydrolysing) (EC 6.3.5.5), encoded by ERR1022360.contigs.RAST.CDS.3215 and (ERR1022360.contigs.RAST.CDS.3214 or ERR1022360.contigs.RAST.CDS.1681). Rhea 18636; KEGG R00575; MetaNetX MNXR96485.
- L-aspartate + Carbamoyl phosphate → N-Carbamoyl-L-aspartate + H+ + phosphate in the cytosol. aspartate carbamoyltransferase (EC 2.1.3.2), encoded by ERR1022360.contigs.RAST.CDS.3293 or ERR1022360.contigs.RAST.CDS.3294. Rhea 20016; KEGG R01397; MetaNetX MNXR96080.
- (S)-dihydroorotate + H2O ⇌ N-Carbamoyl-L-aspartate + H+ in the cytosol. Dihydroorotase (EC 3.5.2.3), encoded by ERR1022360.contigs.RAST.CDS.1500. Rhea 24299; KEGG R01993; MetaNetX MNXR97428.
- ATP + L-glutamine + H2O + UTP → ADP + CTP + L-glutamate + 2 H+ + phosphate in the cytosol. CTP Synthase (Glutamine) (EC 6.3.4.2), encoded by ERR1022360.contigs.RAST.CDS.3324. Rhea 26429; KEGG R00573; MetaNetX MNXR96945.
- (S)-dihydroorotate + Ubiquinone-8 → Orotate + Ubiquinol-8 in the cytosol. dihydoorotic acid dehydrogenase (quinone8) (EC 1.3.5.2), encoded by ERR1022360.contigs.RAST.CDS.3145 and ERR1022360.contigs.RAST.CDS.3144. MetaNetX MNXR68704.
- Orotate + 5-Phospho-alpha-D-ribose 1-diphosphate → Orotidine 5-phosphate + Diphosphate in the cytosol. Orotidine-5-phosphate pyrophosphate phosphoribosyltransferase (EC 2.4.2.10), encoded by ERR1022360.contigs.RAST.CDS.2203. MetaNetX MNXR69599.
- H+ + Orotidine 5-phosphate → CO2 + UMP in the cytosol. Orotidine-5-Phosphate Decarboxylase (EC 4.1.1.23), encoded by ERR1022360.contigs.RAST.CDS.1774. Rhea 11599; KEGG R00965; MetaNetX MNXR102190.
- (S)-dihydroorotate + Menaquinone 8 → Menaquinol 8 + Orotate in the cytosol. dihydroorotic acid (menaquinone-8) (EC 1.3.5.2), encoded by ERR1022360.contigs.RAST.CDS.3144 and ERR1022360.contigs.RAST.CDS.3145. MetaNetX MNXR26702.
- ATP + Uridine → ADP + H+ + UMP in the cytosol. Uridine Kinase (ATP:Uridine) (EC 2.7.1.213, 2.7.1.48), encoded by ERR1022360.contigs.RAST.CDS.1073 or ERR1022360.contigs.RAST.CDS.1976. KEGG R00964; MetaNetX MNXR105162.
- GTP + Uridine → GDP + H+ + UMP in the cytosol. uridine kinase (GTP:Uridine) (EC 2.7.1.48), encoded by ERR1022360.contigs.RAST.CDS.1976 or ERR1022360.contigs.RAST.CDS.1073. KEGG R00968; MetaNetX MNXR105163.
- ITP(3-) + Uridine → H+ + IDP(3-) + UMP in the cytosol. uridine kinase (ITP:Uridine) (EC 2.7.1.48), encoded by ERR1022360.contigs.RAST.CDS.1073 or ERR1022360.contigs.RAST.CDS.1976. KEGG R00970; MetaNetX MNXR105164.
- alpha-D-Ribose 5-phosphate + uracil ⇌ H2O + Pseudouridine 5-phosphate in the cytosol. yUMP synthetase (EC 4.2.1.70), encoded by (ERR1022360.contigs.RAST.CDS.1752 and ERR1022360.contigs.RAST.CDS.483) or (unknown gene and ERR1022360.contigs.RAST.CDS.3583 and ERR1022360.contigs.RAST.CDS.2185 and unknown gene and ERR1022360.contigs.RAST.CDS.1043 and ERR1022360.contigs.RAST.CDS.1160). MetaNetX MNXR70083.

Genes: ERR1022360.contigs.RAST.CDS.3293, ERR1022360.contigs.RAST.CDS.3294, ERR1022360.contigs.RAST.CDS.3215, ERR1022360.contigs.RAST.CDS.3214, ERR1022360.contigs.RAST.CDS.1681, ERR1022360.contigs.RAST.CDS.3324, ERR1022360.contigs.RAST.CDS.3145, ERR1022360.contigs.RAST.CDS.3144, ERR1022360.contigs.RAST.CDS.1500, ERR1022360.contigs.RAST.CDS.1774, ERR1022360.contigs.RAST.CDS.2203, ERR1022360.contigs.RAST.CDS.1073, ERR1022360.contigs.RAST.CDS.1976, ERR1022360.contigs.RAST.CDS.1752, ERR1022360.contigs.RAST.CDS.483, ERR1022360.contigs.RAST.CDS.3583, ERR1022360.contigs.RAST.CDS.2185, ERR1022360.contigs.RAST.CDS.1043, ERR1022360.contigs.RAST.CDS.1160

Subsystem: Pyrimidine synthesis